MapMan bin: Vesicle trafficking > post-Golgi trafficking > vesicle tethering > RAB5-RAB7-dependent pathway > RAB5 plant-specific effector (PUF2)
Species: Aquilegia oxysepala
Database: MapMan bin assignment (PLAZA 5.0)
Identifier: 22.3.4.5.4
Parent bin: Vesicle trafficking > post-Golgi trafficking > vesicle tethering > RAB5-RAB7-dependent pathway

Genes assigned to this bin (2):
- Aqoxy5G03693
- Aqoxy3G01279
